Organism: Tripterygium wilfordii
Source: MapMan bin assignment (PLAZA 5.0)

Serine C-palmitoyltransferase complex (6):
TWI12G0206 TWI18G0714 TWI32G1334 TWI34G0005 TWI36G0631 TWI63G1017

Delta-8 desaturase (2):
TWI63G1565, TWI59G1256

Fatty acid 2-hydroxylase (2):
TWI15G0231 TWI15G0846

Ceramide glucosyltransferase (2):
TWI34G0439 TWI32G1148

Ceramide kinase (1):
TWI39G0082

Glycosylinositol phosphorylceramide (GIPC) (7):
TWI09G1096, TWI32G1243, TWI38G1342, TWI53G0524, TWI60G0892, TWI74G0527, TWI79G0992

Serine C-palmitoyltransferase regulator (3):
TWI15G0971, TWI23G0099, TWI81G0316

Ketosphinganine reductase (1):
TWI53G0183

Sphingobase hydroxylase (3):
TWI60G0974, TWI60G0057, TWI32G0970

Delta-4 desaturase (1):
TWI38G1053

Ceramide synthase (5):
TWI31G0484, TWI31G0875, TWI73G1292, TWI75G0123, TWI79G1474

Sphingosine transfer protein (4):
TWI09G1384, TWI31G0733, TWI73G0873, TWI79G0032

Sphingoid long-chain base kinase (2):
TWI74G0409, TWI77G0180

Sphingoid long-chain base phosphate phosphatase (2):
TWI74G0273, TWI77G0767

MapMan bin: Lipid metabolism > sphingolipid biosynthesis
Identifier: 5.4
Parent bin: Lipid metabolism
Child terms with annotated genes: Lipid metabolism > sphingolipid biosynthesis > serine C-palmitoyltransferase complex (6); Lipid metabolism > sphingolipid biosynthesis > delta-8 sphingolipid desaturase (SLD) (2); Lipid metabolism > sphingolipid biosynthesis > sphingolipid fatty acid 2-hydroxylase (FAH) (2); Lipid metabolism > sphingolipid biosynthesis > ceramide glucosyltransferase (GCS) (2); Lipid metabolism > sphingolipid biosynthesis > ceramide kinase (1); Lipid metabolism > sphingolipid biosynthesis > glycosylinositol phosphorylceramide (GIPC) biosynthesis (7); Lipid metabolism > sphingolipid biosynthesis > serine C-palmitoyltransferase regulator (ORM) (3); Lipid metabolism > sphingolipid biosynthesis > ketosphinganine reductase (TSC10) (1); Lipid metabolism > sphingolipid biosynthesis > sphingobase hydroxylase (SBH) (3); Lipid metabolism > sphingolipid biosynthesis > delta-4 sphingolipid desaturase (DSD) (1); Lipid metabolism > sphingolipid biosynthesis > ceramide synthase (LOH) (5); Lipid metabolism > sphingolipid biosynthesis > sphingosine transfer protein (4); Lipid metabolism > sphingolipid biosynthesis > sphingoid long-chain base kinase (2); Lipid metabolism > sphingolipid biosynthesis > sphingoid long-chain base phosphate phosphatase (2)
